# Solute transport > channels > MIP family > Nodulin-26-like intrinsic protein (NIP)

Organism: Citrus clementina
Source: MapMan bin assignment (PLAZA 5.0)

Genes assigned to this bin (8):
LOC18053314 LOC18032044 Ciclev10013768m.g LOC18053240 LOC18043020 LOC18040095 LOC18042705 LOC18035913

Identifier: 24.3.1.1
Parent bin: Solute transport > channels > MIP family
